Vesicle trafficking > Golgi-ER retrograde trafficking > vesicle tethering > COG tethering complex > component COG3
Brassica napus, MapMan bin assignment (PLAZA 5.0)

Identifier: 22.2.3.1.3
Parent bin: Vesicle trafficking > Golgi-ER retrograde trafficking > vesicle tethering > COG tethering complex

Genes assigned to this bin (3):
- A07p39380
- C02p31060
- C06p47610
